Lipid IV(A) biosynthesis in Vibrio toranzoniae

Class: Glycolipid biosynthesis. Proteins placed by automatic annotation (unreviewed entries).

Sub-pathway: lipid IV(A) from (3R)-3-hydroxytetradecanoyl-[acyl-carrier-protein] and UDP-N-acetyl-alpha-D-glucosamine
Step 1 of 6: acyl-[acyl-carrier-protein]--UDP-N-acetylglucosamine O-acyltransferase (EC 2.3.1.129). Genes: lpxA (APQ14_09155, A0A125P5A8)
  a (3R)-hydroxyacyl-[ACP] + UDP-N-acetyl-alpha-D-glucosamine = a UDP-3-O-[(3R)-3-hydroxyacyl]-N-acetyl-alpha-D-glucosamine + holo-[ACP] [RHEA:67812]
Step 2 of 6: UDP-3-O-acyl-N-acetylglucosamine deacetylase (EC 3.5.1.108). Genes: lpxC (APQ14_01970, A0A109DB65)
  a UDP-3-O-[(3R)-3-hydroxyacyl]-N-acetyl-alpha-D-glucosamine + H2O = a UDP-3-O-[(3R)-3-hydroxyacyl]-alpha-D-glucosamine + acetate [RHEA:67816]
Step 4 of 6: UDP-2,3-diacylglucosamine diphosphatase (EC 3.6.1.54). Genes: lpxH (APQ14_07195, A0A125P5F5)
  UDP-2-N,3-O-bis[(3R)-3-hydroxytetradecanoyl]-alpha-D-glucosamine + H2O = 2-N,3-O-bis[(3R)-3-hydroxytetradecanoyl]-alpha-D-glucosaminyl 1-phosphate + UMP + 2 H(+) [RHEA:25213]
Step 6 of 6: tetraacyldisaccharide 4'-kinase (EC 2.7.1.130). Genes: lpxK (APQ14_07405, A0A120DGM7)
  a lipid A disaccharide + ATP = a lipid IVA + ADP + H(+) [RHEA:67840]
